Organism: Micromonospora inositola. Proteins placed by automatic annotation (unreviewed entries).

Sub-pathway: AMP from IMP
Step 1 of 2: adenylosuccinate synthase (EC 6.3.4.4). Genes: purA (GA0070613_1710, A0A1C5HRR2)
  IMP + L-aspartate + GTP = N(6)-(1,2-dicarboxyethyl)-AMP + GDP + phosphate + 2 H(+) [RHEA:15753]
Step 2 of 2: adenylosuccinate lyase (EC 4.3.2.2). Genes: GA0070613_1693 (A0A1C5HR39)
  (2S)-2-[5-amino-1-(5-phospho-beta-D-ribosyl)imidazole-4-carboxamido]succinate = 5-amino-1-(5-phospho-beta-D-ribosyl)imidazole-4-carboxamide + fumarate [RHEA:23920]
  N(6)-(1,2-dicarboxyethyl)-AMP = fumarate + AMP [RHEA:16853]

Pathway: AMP biosynthesis via de novo pathway (purine metabolism) in Micromonospora inositola.
